stearate biosynthesis II (bacteria and plants) in Chlorella ohadii
Subsystem of Chlorella Ohadii GEM (fayazsoleymani/c_ohadii_GEM), a genome-scale metabolic model of Chlorella ohadii. It holds 3 reactions and 4 genes.
The model file names no subsystems; reactions are grouped by the subsystem or pathway that their identifiers have in BiGG, VMH, KEGG or MetaCyc, so a group may be only a fragment of its pathway.

1. stearoyl-[acp] reductase;steroyl-[acp] reductase (RXN-9635), EC 1.3.1.9
   Octadec-2-enoyl-ACPs [chloroplast] + H+ [chloroplast] + NADH [chloroplast] + 2.22571e-05 prot_KAI7838691.1 [0] => Stearoyl-ACPs [chloroplast] + NAD+ [chloroplast]
   Genes: KAI7843055.1
   KEGG R07765

2. 3-oxo-stearoyl-[acp] synthase;3-ketostearoyl-[acp] synthase (RXN-9632), EC 2.3.1.41
   Malonyl-[acyl-carrier protein] + Palmitoyl-ACPs + H+ => 3-oxo-stearoyl-ACPs + Acyl-carrier protein + CO2  (cytoplasm)
   Genes: KAI7838733.1

3. (R)-3-hydroxystearoyl-[acp] reductase;(R)-3-hydroxystearoyl-[acyl-carrier-protein]:NADP+ oxidoreductase_chloroplast (RXN-9633), EC 1.1.1.100
   H+ + NADPH + 3-oxo-stearoyl-ACPs => NADP+ + R-3-hydroxystearoyl-ACPs  (chloroplast)
   Genes: KAI7836863.1 or KAI7842249.1

Genes: KAI7843055.1, KAI7838733.1, KAI7836863.1, KAI7842249.1